# Acarbose and validamycin biosynthesis - Streptococcus australis
KEGG pathway saup00525
Organism: Streptococcus australis (Prokaryotes > Bacteria > Bacilli > Streptococcus)
Projected from a reference pathway through KEGG orthologs, so not all of it need apply to this organism.
Class: Metabolism > Biosynthesis of other secondary metabolites

## Reactions
D-Glucose 1-phosphate => dTDP-glucose. dTTP + D-Glucose 1-phosphate <=> Diphosphate + dTDP-glucose (R02328, EC 2.7.7.24). Catalysed by glucose-1-phosphate thymidylyltransferase: rmlA (NCTC3168_01862).
dTDP-glucose => dTDP-4-oxo-6-deoxy-D-glucose. dTDP-glucose <=> dTDP-4-oxo-6-deoxy-D-glucose + H2O (R06513, EC 4.2.1.46). Catalysed by dTDP-glucose 4,6-dehydratase: rmlB (NCTC3168_01860).
